Fe-Mo cofactor biosynthesis in Rhodobacter maris

Class: Cofactor biosynthesis. Proteins placed by automatic annotation (unreviewed entries).

Other members. Genes: SAMN05877831_10686 (A0A285SJ13), SAMN05877831_10685 (A0A285SJA6), SAMN05877831_106101 (A0A285SJH3)
